Methylglyoxal degradation in Pichia inconspicua

Class: Secondary metabolite metabolism. Proteins placed by automatic annotation (unreviewed entries).

Sub-pathway: (R)-lactate from methylglyoxal
Step 2 of 2: hydroxyacylglutathione hydrolase (EC 3.1.2.6). Genes: CANINC_003010 (A0A4T0WZR9)
  an S-(2-hydroxyacyl)glutathione + H2O = a 2-hydroxy carboxylate + glutathione + H(+) [RHEA:21864]
